Cell cycle organisation > organellar DNA replication > genome stability maintenance > RecA-activity modulator (RecX)
Selaginella moellendorffii, MapMan bin assignment (PLAZA 5.0)

Identifier: 13.5.8.3
Parent bin: Cell cycle organisation > organellar DNA replication > genome stability maintenance

Genes assigned to this bin (1):
- SMO115G0196
